One subsystem of AGORA2 Citrobacter koseri ATCC BAA 895, a genome-scale metabolic model of Citrobacter koseri ATCC BAA 895, version 2.01: 234 reactions and 34 genes (part 2 of 2).

111. isoheptadecanoyl-CDPdiacylglycerol-serine O-phosphatidyltransferase, EC 2.7.8.8
   CDP-1,2-diisoheptadecanoylglycerol (15-methyl-hexadecanoyl, iso-C17) + L-serine => CMP + H+ + Phosphatidylserine (15-methyl-hexadecanoyl, iso-C17)  (cytosol)
   Genes: 6666666.58943.peg.168

112. isoheptadecanoyl-phosphatidylserine decarboxylase, EC 4.1.1.65
   H+ + Phosphatidylserine (15-methyl-hexadecanoyl, iso-C17) => CO2 + Phosphatidylethanolamine (15-methyl-hexadecanoyl, iso-C17)  (cytosol)
   Genes: 6666666.58943.peg.3170

113. glycerol-3-phosphate dehydrogenase (NADP), EC 1.1.1.94
   Glycerol 3-phosphate + NADP+ => Dihydroxyacetone phosphate + H+ + NADPH  (cytosol)
   Genes: 6666666.58943.peg.4359

114. glycerol-3-phosphate dehydrogenase (ubiquinone-8), EC 1.1.99.5
   Glycerol 3-phosphate + Ubiquinone-8 => Dihydroxyacetone phosphate + Ubiquinol-8  (cytosol)
   Genes: (6666666.58943.peg.472 and 6666666.58943.peg.473) or 6666666.58943.peg.4171

115. glycerol-3-phosphate dehydrogenase (menaquinone-8), EC 1.1.99.5
   Glycerol 3-phosphate + Menaquinone 8 => Dihydroxyacetone phosphate + Menaquinol 8  (cytosol)
   Genes: (6666666.58943.peg.472 and 6666666.58943.peg.473) or 6666666.58943.peg.4171

116. glycerol-3-phosphate dehydrogenase (demethylmenaquinone-8), EC 1.1.99.5
   2-Demethylmenaquinone 8 + Glycerol 3-phosphate => 2-Demethylmenaquinol 8 + Dihydroxyacetone phosphate  (cytosol)
   Genes: (6666666.58943.peg.472 and 6666666.58943.peg.473) or 6666666.58943.peg.4171

117. glycerol 3 phosphate dehydrogenase FAD irreversible
   FAD + Glycerol 3-phosphate => Dihydroxyacetone phosphate + FADH2  (cytosol)
   Genes: 6666666.58943.peg.473 or 6666666.58943.peg.4171 or 6666666.58943.peg.472

118. Phosphatidylglycerol synthase (n-C12:0), EC 2.7.8.5
   CDP-1,2-didodecanoylglycerol + Glycerol 3-phosphate => CMP + H+ + Phosphatidylglycerophosphate (didodecanoyl, n-C12:0)  (cytosol)
   Genes: 6666666.58943.peg.903

119. phosphatidylglycerol phosphate phosphatase (n-C14:0), EC 3.1.3.27
   H2O + Phosphatidylglycerophosphate (didodecanoyl, n-C12:0) => Phosphatidylglycerol (didodecanoyl, n-C12:0) + phosphate  (cytosol)
   Genes: 6666666.58943.peg.1183 or 6666666.58943.peg.2364

120. Phospholipase A1 (phosphatidylglycerol, n-C12:0), EC 3.1.1.32
   H2O + Phosphatidylglycerol (didodecanoyl, n-C12:0) => 2-Acyl-sn-glycero-3-phosphoglycerol (n-C12:0) + laurate + H+  (cytosol)
   Genes: 6666666.58943.peg.136

121. Lysophospholipase L2 (2-acylglycerophosphoglycerol, n-C12:0), EC 3.1.1.5
   2-Acyl-sn-glycero-3-phosphoglycerol (n-C12:0) + H2O => laurate + Glycerophosphoglycerol + H+  (cytosol)
   Genes: 6666666.58943.peg.140

122. Glycerophosphodiester phosphodiesterase (Glycerophosphoglycerol), EC 3.1.4.46
   Glycerophosphoglycerol + H2O => Glycerol 3-phosphate + Glycerol + H+  (cytosol)
   Genes: 6666666.58943.peg.475 or 6666666.58943.peg.4191

123. Phosphatidylglycerol synthase (n-C14:0), EC 2.7.8.5
   CDP-1,2-ditetradecanoylglycerol + Glycerol 3-phosphate => CMP + H+ + Phosphatidylglycerophosphate (ditetradecanoyl, n-C14:0)  (cytosol)
   Genes: 6666666.58943.peg.903

124. phosphatidylglycerol phosphate phosphatase (n-C14:0), EC 3.1.3.27
   H2O + Phosphatidylglycerophosphate (ditetradecanoyl, n-C14:0) => Phosphatidylglycerol (ditetradecanoyl, n-C14:0) + phosphate  (cytosol)
   Genes: 6666666.58943.peg.1183 or 6666666.58943.peg.2364

125. Phospholipase A1 (phosphatidylglycerol, n-C14:0), EC 3.1.1.32
   H2O + Phosphatidylglycerol (ditetradecanoyl, n-C14:0) => 2-Acyl-sn-glycero-3-phosphoglycerol (n-C14:0) + H+ + tetradecanoate (n-C14:0)  (cytosol)
   Genes: 6666666.58943.peg.136

126. Lysophospholipase L2 (2-acylglycerophosphoglycerol, n-C14:0), EC 3.1.1.5
   2-Acyl-sn-glycero-3-phosphoglycerol (n-C14:0) + H2O => Glycerophosphoglycerol + H+ + tetradecanoate (n-C14:0)  (cytosol)
   Genes: 6666666.58943.peg.140

127. Phospholipase A2 (phosphatidylglycerol, n-C14:0), EC 3.1.1.4
   H2O + Phosphatidylglycerol (ditetradecanoyl, n-C14:0) => 1-Acyl-sn-glycero-3-phosphoglycerol (n-C14:0) + H+ + tetradecanoate (n-C14:0)  (cytosol)
   Genes: 6666666.58943.peg.136

128. Lysophospholipase L1 (2-acylglycerophosphoglycerol, n-C14:0), EC 3.1.1.5
   1-Acyl-sn-glycero-3-phosphoglycerol (n-C14:0) + H2O => Glycerophosphoglycerol + H+ + tetradecanoate (n-C14:0)  (cytosol)
   Genes: 6666666.58943.peg.140

129. Phosphatidylglycerol synthase (n-C14:1), EC 2.7.8.5
   CDP-1,2-ditetradec-7-enoylglycerol + Glycerol 3-phosphate => CMP + H+ + Phosphatidylglycerophosphate (ditetradec-7-enoyl, n-C14:1)  (cytosol)
   Genes: 6666666.58943.peg.903

130. phosphatidylglycerol phosphate phosphatase (n-C14:1), EC 3.1.3.27
   H2O + Phosphatidylglycerophosphate (ditetradec-7-enoyl, n-C14:1) => Phosphatidylglycerol (ditetradec-7-enoyl, n-C14:1) + phosphate  (cytosol)
   Genes: 6666666.58943.peg.1183 or 6666666.58943.peg.2364

131. Phospholipase A1 (phosphatidylglycerol, n-C14:1), EC 3.1.1.32
   H2O + Phosphatidylglycerol (ditetradec-7-enoyl, n-C14:1) => 2-Acyl-sn-glycero-3-phosphoglycerol (n-C14:1) + H+ + tetradecenoate (n-C14:1)  (cytosol)
   Genes: 6666666.58943.peg.136

132. Lysophospholipase L2 (2-acylglycerophosphoglycerol, n-C14:1), EC 3.1.1.5
   2-Acyl-sn-glycero-3-phosphoglycerol (n-C14:1) + H2O => Glycerophosphoglycerol + H+ + tetradecenoate (n-C14:1)  (cytosol)
   Genes: 6666666.58943.peg.140

133. Phospholipase A2 (phosphatidylglycerol, n-C14:1), EC 3.1.1.4
   H2O + Phosphatidylglycerol (ditetradec-7-enoyl, n-C14:1) => 1-Acyl-sn-glycero-3-phosphoglycerol (n-C14:1) + H+ + tetradecenoate (n-C14:1)  (cytosol)
   Genes: 6666666.58943.peg.136

134. Lysophospholipase L1 (2-acylglycerophosphoglycerol, n-C14:1), EC 3.1.1.5
   1-Acyl-sn-glycero-3-phosphoglycerol (n-C14:1) + H2O => Glycerophosphoglycerol + H+ + tetradecenoate (n-C14:1)  (cytosol)
   Genes: 6666666.58943.peg.140

135. Phosphatidylglycerol synthase (n-C16:0), EC 2.7.8.5
   CDP-1,2-dihexadecanoylglycerol + Glycerol 3-phosphate => CMP + H+ + Phosphatidylglycerophosphate (dihexadecanoyl, n-C16:0)  (cytosol)
   Genes: 6666666.58943.peg.903

136. phosphatidylglycerol phosphate phosphatase (n-C16:0), EC 3.1.3.27
   H2O + Phosphatidylglycerophosphate (dihexadecanoyl, n-C16:0) => Phosphatidylglycerol (dihexadecanoyl, n-C16:0) + phosphate  (cytosol)
   Genes: 6666666.58943.peg.1183 or 6666666.58943.peg.2364

137. Phospholipase A1 (phosphatidylglycerol, n-C16:0), EC 3.1.1.32
   H2O + Phosphatidylglycerol (dihexadecanoyl, n-C16:0) => 2-Acyl-sn-glycero-3-phosphoglycerol (n-C16:0) + H+ + Hexadecanoate (n-C16:0)  (cytosol)
   Genes: 6666666.58943.peg.136

138. Lysophospholipase L2 (2-acylglycerophosphoglycerol, n-C16:0), EC 3.1.1.5
   2-Acyl-sn-glycero-3-phosphoglycerol (n-C16:0) + H2O => Glycerophosphoglycerol + H+ + Hexadecanoate (n-C16:0)  (cytosol)
   Genes: 6666666.58943.peg.140

139. Phospholipase A2 (phosphatidylglycerol, n-C16:0), EC 3.1.1.4
   H2O + Phosphatidylglycerol (dihexadecanoyl, n-C16:0) => 1-Acyl-sn-glycero-3-phosphoglycerol (n-C16:0) + H+ + Hexadecanoate (n-C16:0)  (cytosol)
   Genes: 6666666.58943.peg.136

140. Lysophospholipase L1 (2-acylglycerophosphoglycerol, n-C16:0), EC 3.1.1.5
   1-Acyl-sn-glycero-3-phosphoglycerol (n-C16:0) + H2O => Glycerophosphoglycerol + H+ + Hexadecanoate (n-C16:0)  (cytosol)
   Genes: 6666666.58943.peg.140

141. Phosphatidylglycerol synthase (n-C16:1), EC 2.7.8.5
   CDP-1,2-dihexadec-9-enoylglycerol + Glycerol 3-phosphate => CMP + H+ + Phosphatidylglycerophosphate (dihexadec-9-enoyl, n-C16:1)  (cytosol)
   Genes: 6666666.58943.peg.903

142. phosphatidylglycerol phosphate phosphatase (n-C16:1), EC 3.1.3.27
   H2O + Phosphatidylglycerophosphate (dihexadec-9-enoyl, n-C16:1) => Phosphatidylglycerol (dihexadec-9-enoyl, n-C16:1) + phosphate  (cytosol)
   Genes: 6666666.58943.peg.1183 or 6666666.58943.peg.2364

143. Phospholipase A1 (phosphatidylglycerol, n-C16:1), EC 3.1.1.32
   H2O + Phosphatidylglycerol (dihexadec-9-enoyl, n-C16:1) => 2-Acyl-sn-glycero-3-phosphoglycerol (n-C16:1) + H+ + Hexadecenoate (n-C16:1)  (cytosol)
   Genes: 6666666.58943.peg.136

144. Lysophospholipase L2 (2-acylglycerophosphoglycerol, n-C16:1), EC 3.1.1.5
   2-Acyl-sn-glycero-3-phosphoglycerol (n-C16:1) + H2O => Glycerophosphoglycerol + H+ + Hexadecenoate (n-C16:1)  (cytosol)
   Genes: 6666666.58943.peg.140

145. Phospholipase A2 (phosphatidylglycerol, n-C16:1), EC 3.1.1.4
   H2O + Phosphatidylglycerol (dihexadec-9-enoyl, n-C16:1) => 1-Acyl-sn-glycero-3-phosphoglycerol (n-C16:1) + H+ + Hexadecenoate (n-C16:1)  (cytosol)
   Genes: 6666666.58943.peg.136

146. Lysophospholipase L1 (2-acylglycerophosphoglycerol, n-C16:1), EC 3.1.1.5
   1-Acyl-sn-glycero-3-phosphoglycerol (n-C16:1) + H2O => Glycerophosphoglycerol + H+ + Hexadecenoate (n-C16:1)  (cytosol)
   Genes: 6666666.58943.peg.140

147. Phosphatidylglycerol synthase (n-C18:0), EC 2.7.8.5
   CDP-1,2-dioctadecanoylglycerol + Glycerol 3-phosphate => CMP + H+ + Phosphatidylglycerophosphate (dioctadecanoyl, n-C18:0)  (cytosol)
   Genes: 6666666.58943.peg.903

148. phosphatidylglycerol phosphate phosphatase (n-C18:0), EC 3.1.3.27
   H2O + Phosphatidylglycerophosphate (dioctadecanoyl, n-C18:0) => Phosphatidylglycerol (dioctadecanoyl, n-C18:0) + phosphate  (cytosol)
   Genes: 6666666.58943.peg.1183 or 6666666.58943.peg.2364

149. Phospholipase A1 (phosphatidylglycerol, n-C18:0), EC 3.1.1.32
   H2O + Phosphatidylglycerol (dioctadecanoyl, n-C18:0) => 2-Acyl-sn-glycero-3-phosphoglycerol (n-C18:0) + H+ + octadecanoate (n-C18:0)  (cytosol)
   Genes: 6666666.58943.peg.136

150. Lysophospholipase L2 (2-acylglycerophosphoglycerol, n-C18:0), EC 3.1.1.5
   2-Acyl-sn-glycero-3-phosphoglycerol (n-C18:0) + H2O => Glycerophosphoglycerol + H+ + octadecanoate (n-C18:0)  (cytosol)
   Genes: 6666666.58943.peg.140

151. Phospholipase A1 (phosphatidylethanolamine, n-C18:0), reversed, EC 3.1.1.32
   2-Acyl-sn-glycero-3-phosphoethanolamine (n-C18:0) + H+ + octadecanoate (n-C18:0) => H2O + phosphatidylethanolamine (dioctadecanoyl, n-C18:0)  (cytosol)
   Genes: 6666666.58943.peg.136

152. Phospholipase A2 (phosphatidylethanolamine, n-C18:0), EC 3.1.1.4
   H2O + phosphatidylethanolamine (dioctadecanoyl, n-C18:0) => 1-Acyl-sn-glycero-3-phosphoethanolamine (n-C18:0) + H+ + octadecanoate (n-C18:0)  (cytosol)
   Genes: 6666666.58943.peg.136

153. Lysophospholipase L1 (2-acylglycerophosphoethanolamine, n-C18:0), EC 3.1.1.5
   1-Acyl-sn-glycero-3-phosphoethanolamine (n-C18:0) + H2O => sn-Glycero-3-phosphoethanolamine + H+ + octadecanoate (n-C18:0)  (cytosol)
   Genes: 6666666.58943.peg.140

154. Glycerophosphodiester phosphodiesterase (Glycerophosphoethanolamine), EC 3.1.4.46
   sn-Glycero-3-phosphoethanolamine + H2O => Ethanolamine + Glycerol 3-phosphate + H+  (cytosol)
   Genes: 6666666.58943.peg.475 or 6666666.58943.peg.4191

155. Phosphatidylglycerol synthase (n-C18:1), EC 2.7.8.5
   CDP-1,2-dioctadec-11-enoylglycerol + Glycerol 3-phosphate => CMP + H+ + Phosphatidylglycerophosphate (dioctadec-11-enoyl, n-C18:1)  (cytosol)
   Genes: 6666666.58943.peg.903

156. phosphatidylglycerol phosphate phosphatase (n-C18:1), EC 3.1.3.27
   H2O + Phosphatidylglycerophosphate (dioctadec-11-enoyl, n-C18:1) => Phosphatidylglycerol (dioctadec-11-enoyl, n-C18:1) + phosphate  (cytosol)
   Genes: 6666666.58943.peg.1183 or 6666666.58943.peg.2364

157. Phospholipase A1 (phosphatidylglycerol, n-C18:1), EC 3.1.1.32
   H2O + Phosphatidylglycerol (dioctadec-11-enoyl, n-C18:1) => 2-Acyl-sn-glycero-3-phosphoglycerol (n-C18:1) + H+ + octadecenoate (n-C18:1)  (cytosol)
   Genes: 6666666.58943.peg.136

158. Lysophospholipase L2 (2-acylglycerophosphoglycerol, n-C18:1), EC 3.1.1.5
   2-Acyl-sn-glycero-3-phosphoglycerol (n-C18:1) + H2O => Glycerophosphoglycerol + H+ + octadecenoate (n-C18:1)  (cytosol)
   Genes: 6666666.58943.peg.140

159. Phospholipase A2 (phosphatidylglycerol, n-C18:1), EC 3.1.1.4
   H2O + Phosphatidylglycerol (dioctadec-11-enoyl, n-C18:1) => 1-Acyl-sn-glycero-3-phosphoglycerol (n-C18:1) + H+ + octadecenoate (n-C18:1)  (cytosol)
   Genes: 6666666.58943.peg.136

160. Lysophospholipase L1 (2-acylglycerophosphoglycerol, n-C18:1), EC 3.1.1.5
   1-Acyl-sn-glycero-3-phosphoglycerol (n-C18:1) + H2O => Glycerophosphoglycerol + H+ + octadecenoate (n-C18:1)  (cytosol)
   Genes: 6666666.58943.peg.140

161. Phospholipase A2 (phosphatidylglycerol, n-C18:0), EC 3.1.1.4
   H2O + Phosphatidylglycerol (dioctadecanoyl, n-C18:0) => 1-Acyl-sn-glycero-3-phosphoglycerol (n-C18:0) + H+ + octadecanoate (n-C18:0)  (cytosol)
   Genes: 6666666.58943.peg.136

162. Lysophospholipase L1 (2-acylglycerophosphoglycerol, n-C18:0), EC 3.1.1.5
   1-Acyl-sn-glycero-3-phosphoglycerol (n-C18:0) + H2O => Glycerophosphoglycerol + H+ + octadecanoate (n-C18:0)  (cytosol)
   Genes: 6666666.58943.peg.140

163. Phospholipase A2 (phosphatidylglycerol, n-C12:0), EC 3.1.1.4
   H2O + Phosphatidylglycerol (didodecanoyl, n-C12:0) => 1-Acyl-sn-glycero-3-phosphoglycerol (n-C12:0) + laurate + H+  (cytosol)
   Genes: 6666666.58943.peg.136

164. Lysophospholipase L1 (2-acylglycerophosphoglycerol, n-C12:0), EC 3.1.1.5
   1-Acyl-sn-glycero-3-phosphoglycerol (n-C12:0) + H2O => laurate + Glycerophosphoglycerol + H+  (cytosol)
   Genes: 6666666.58943.peg.140

165. anteisopentadecanoyl-CDPdiacylglycerol-serine O-phosphatidyltransferase, EC 2.7.8.8
   CDP-1,2-dianteisopentadecanoylglycerol (12-methyl-tetradecanoyl, anteiso-C15) + L-serine => CMP + H+ + Phosphatidylserine (12-methyl-tetradecanoyl, anteiso-C15)  (cytosol)
   Genes: 6666666.58943.peg.168

166. anteisopentadecanoyl-phosphatidylserine decarboxylase, EC 4.1.1.65
   H+ + Phosphatidylserine (12-methyl-tetradecanoyl, anteiso-C15) => CO2 + Phosphatidylethanolamine (12-methyl-tetradecanoyl, anteiso-C15)  (cytosol)
   Genes: 6666666.58943.peg.3170

167. Phospholipase A2 (phosphatidate, n-C18:1), EC 3.1.1.4
   H2O + 1,2-dioctadec-11-enoyl-sn-glycerol 3-phosphate => 1-octadec-11-enoyl-sn-glycerol 3-phosphate + H+ + octadecenoate (n-C18:1)  (cytosol)
   Genes: 6666666.58943.peg.136

168. Lysophospholipase L1 (2-acylglycerophosphotidate, n-C18:1), EC 3.1.1.5
   1-octadec-11-enoyl-sn-glycerol 3-phosphate + H2O => Glycerol 3-phosphate + H+ + octadecenoate (n-C18:1)  (cytosol)
   Genes: 6666666.58943.peg.140

169. Phosphatidylserine syntase (n-C18:1), EC 2.7.8.8
   CDP-1,2-dioctadec-11-enoylglycerol + L-serine => CMP + H+ + phosphatidylserine (dioctadec-11-enoyl, n-C18:1)  (cytosol)
   Genes: 6666666.58943.peg.168

170. Phosphatidylserine decarboxylase (n-C18:1), EC 4.1.1.65
   H+ + phosphatidylserine (dioctadec-11-enoyl, n-C18:1) => CO2 + phosphatidylethanolamine (dioctadec-11-enoyl, n-C18:1)  (cytosol)
   Genes: 6666666.58943.peg.3170

171. Phospholipase A1 (phosphatidylethanolamine, n-C18:1), EC 3.1.1.32
   H2O + phosphatidylethanolamine (dioctadec-11-enoyl, n-C18:1) => 2-Acyl-sn-glycero-3-phosphoethanolamine (n-C18:1) + H+ + octadecenoate (n-C18:1)  (cytosol)
   Genes: 6666666.58943.peg.136

172. Lysophospholipase L2 (2-acylglycerophosphoethanolamine, n-C18:1), EC 3.1.1.5
   2-Acyl-sn-glycero-3-phosphoethanolamine (n-C18:1) + H2O => sn-Glycero-3-phosphoethanolamine + H+ + octadecenoate (n-C18:1)  (cytosol)
   Genes: 6666666.58943.peg.140

173. Phospholipase A2 (phosphatidylethanolamine, n-C18:1), EC 3.1.1.4
   H2O + phosphatidylethanolamine (dioctadec-11-enoyl, n-C18:1) => 1-Acyl-sn-glycero-3-phosphoethanolamine (n-C18:1) + H+ + octadecenoate (n-C18:1)  (cytosol)
   Genes: 6666666.58943.peg.136

174. Lysophospholipase L1 (2-acylglycerophosphoethanolamine, n-C18:1), EC 3.1.1.5
   1-Acyl-sn-glycero-3-phosphoethanolamine (n-C18:1) + H2O => sn-Glycero-3-phosphoethanolamine + H+ + octadecenoate (n-C18:1)  (cytosol)
   Genes: 6666666.58943.peg.140

175. Phospholipase A2 (phosphatidate, n-C18:0), EC 3.1.1.4
   H2O + 1,2-dioctadecanoyl-sn-glycerol 3-phosphate => 1-octadecanoyl-sn-glycerol 3-phosphate + H+ + octadecanoate (n-C18:0)  (cytosol)
   Genes: 6666666.58943.peg.136

176. 1-octadecanoyl-sn-glycerol 3-phosphate O-acyltransferase (n-C18:0), EC 2.3.1.51
   1-octadecanoyl-sn-glycerol 3-phosphate + Octadecanoyl-ACP (n-C18:0ACP) => acyl carrier protein + 1,2-dioctadecanoyl-sn-glycerol 3-phosphate  (cytosol)
   Genes: 6666666.58943.peg.3798 or 6666666.58943.peg.2717

177. Lysophospholipase L1 (2-acylglycerophosphotidate, n-C18:0), EC 3.1.1.5
   1-octadecanoyl-sn-glycerol 3-phosphate + H2O => Glycerol 3-phosphate + H+ + octadecanoate (n-C18:0)  (cytosol)
   Genes: 6666666.58943.peg.140

178. Phosphatidylserine syntase (n-C18:0), EC 2.7.8.8
   CDP-1,2-dioctadecanoylglycerol + L-serine => CMP + H+ + phosphatidylserine (dioctadecanoyl, n-C18:0)  (cytosol)
   Genes: 6666666.58943.peg.168

179. Phosphatidylserine decarboxylase (n-C18:0), EC 4.1.1.65
   H+ + phosphatidylserine (dioctadecanoyl, n-C18:0) => CO2 + phosphatidylethanolamine (dioctadecanoyl, n-C18:0)  (cytosol)
   Genes: 6666666.58943.peg.3170

180. Phospholipase A2 (phosphatidate, n-C16:1), EC 3.1.1.4
   H2O + 1,2-dihexadec-9-enoyl-sn-glycerol 3-phosphate => 1-hexadec-9-enoyl-sn-glycerol 3-phosphate + H+ + Hexadecenoate (n-C16:1)  (cytosol)
   Genes: 6666666.58943.peg.136

181. Lysophospholipase L1 (2-acylglycerophosphotidate, n-C16:1), EC 3.1.1.5
   1-hexadec-9-enoyl-sn-glycerol 3-phosphate + H2O => Glycerol 3-phosphate + H+ + Hexadecenoate (n-C16:1)  (cytosol)
   Genes: 6666666.58943.peg.140

182. Phosphatidylserine syntase (n-C16:1), EC 2.7.8.8
   CDP-1,2-dihexadec-9-enoylglycerol + L-serine => CMP + H+ + phosphatidylserine (dihexadec-9-enoyl, n-C16:1)  (cytosol)
   Genes: 6666666.58943.peg.168

183. Phosphatidylserine decarboxylase (n-C16:1), EC 4.1.1.65
   H+ + phosphatidylserine (dihexadec-9-enoyl, n-C16:1) => CO2 + phosphatidylethanolamine (dihexadec-9enoyl, n-C16:1)  (cytosol)
   Genes: 6666666.58943.peg.3170

184. Phospholipase A1 (phosphatidylethanolamine, n-C16:1), EC 3.1.1.32
   H2O + phosphatidylethanolamine (dihexadec-9enoyl, n-C16:1) => 2-Acyl-sn-glycero-3-phosphoethanolamine (n-C16:1) + H+ + Hexadecenoate (n-C16:1)  (cytosol)
   Genes: 6666666.58943.peg.136

185. Lysophospholipase L2 (2-acylglycerophosphoethanolamine, n-C16:1), EC 3.1.1.5
   2-Acyl-sn-glycero-3-phosphoethanolamine (n-C16:1) + H2O => sn-Glycero-3-phosphoethanolamine + H+ + Hexadecenoate (n-C16:1)  (cytosol)
   Genes: 6666666.58943.peg.140

186. Phospholipase A2 (phosphatidylethanolamine, n-C16:1), EC 3.1.1.4
   H2O + phosphatidylethanolamine (dihexadec-9enoyl, n-C16:1) => 1-Acyl-sn-glycero-3-phosphoethanolamine (n-C16:1) + H+ + Hexadecenoate (n-C16:1)  (cytosol)
   Genes: 6666666.58943.peg.136

187. Lysophospholipase L1 (2-acylglycerophosphoethanolamine, n-C16:1), EC 3.1.1.5
   1-Acyl-sn-glycero-3-phosphoethanolamine (n-C16:1) + H2O => sn-Glycero-3-phosphoethanolamine + H+ + Hexadecenoate (n-C16:1)  (cytosol)
   Genes: 6666666.58943.peg.140

188. Phospholipase A2 (phosphatidate, n-C16:0), EC 3.1.1.4
   H2O + 1,2-dihexadecanoyl-sn-glycerol 3-phosphate => 1-hexadecanoyl-sn-glycerol 3-phosphate + H+ + Hexadecanoate (n-C16:0)  (cytosol)
   Genes: 6666666.58943.peg.136

189. 1-hexadecanoyl-sn-glycerol 3-phosphate O-acyltransferase (n-C16:0), EC 2.3.1.51
   1-hexadecanoyl-sn-glycerol 3-phosphate + Palmitoyl-ACP (n-C16:0ACP) => acyl carrier protein + 1,2-dihexadecanoyl-sn-glycerol 3-phosphate  (cytosol)
   Genes: 6666666.58943.peg.3798 or 6666666.58943.peg.2717

190. Lysophospholipase L1 (2-acylglycerophosphotidate, n-C16:0), EC 3.1.1.5
   1-hexadecanoyl-sn-glycerol 3-phosphate + H2O => Glycerol 3-phosphate + H+ + Hexadecanoate (n-C16:0)  (cytosol)
   Genes: 6666666.58943.peg.140

191. Phosphatidylserine syntase (n-C16:0), EC 2.7.8.8
   CDP-1,2-dihexadecanoylglycerol + L-serine => CMP + H+ + phosphatidylserine (dihexadecanoyl, n-C16:0)  (cytosol)
   Genes: 6666666.58943.peg.168

192. Phosphatidylserine decarboxylase (n-C16:0), EC 4.1.1.65
   H+ + phosphatidylserine (dihexadecanoyl, n-C16:0) => CO2 + phosphatidylethanolamine (dihexadecanoyl, n-C16:0)  (cytosol)
   Genes: 6666666.58943.peg.3170

193. Phospholipase A1 (phosphatidylethanolamine, n-C16:0), EC 3.1.1.32
   H2O + phosphatidylethanolamine (dihexadecanoyl, n-C16:0) => 2-Acyl-sn-glycero-3-phosphoethanolamine (n-C16:0) + H+ + Hexadecanoate (n-C16:0)  (cytosol)
   Genes: 6666666.58943.peg.136

194. Lysophospholipase L2 (2-acylglycerophosphoethanolamine, n-C16:0), EC 3.1.1.5
   2-Acyl-sn-glycero-3-phosphoethanolamine (n-C16:0) + H2O => sn-Glycero-3-phosphoethanolamine + H+ + Hexadecanoate (n-C16:0)  (cytosol)
   Genes: 6666666.58943.peg.140

195. Phospholipase A2 (phosphatidylethanolamine, n-C16:0), EC 3.1.1.4
   H2O + phosphatidylethanolamine (dihexadecanoyl, n-C16:0) => 1-Acyl-sn-glycero-3-phosphoethanolamine (n-C16:0) + H+ + Hexadecanoate (n-C16:0)  (cytosol)
   Genes: 6666666.58943.peg.136

196. Lysophospholipase L1 (2-acylglycerophosphoethanolamine, n-C16:0), EC 3.1.1.5
   1-Acyl-sn-glycero-3-phosphoethanolamine (n-C16:0) + H2O => sn-Glycero-3-phosphoethanolamine + H+ + Hexadecanoate (n-C16:0)  (cytosol)
   Genes: 6666666.58943.peg.140

197. Phospholipase A2 (phosphatidate, n-C14:1), EC 3.1.1.4
   H2O + 1,2-ditetradec-7-enoyl-sn-glycerol 3-phosphate => 1-tetradec-7-enoyl-sn-glycerol 3-phosphate + H+ + tetradecenoate (n-C14:1)  (cytosol)
   Genes: 6666666.58943.peg.136

198. Lysophospholipase L1 (2-acylglycerophosphotidate, n-C14:1), EC 3.1.1.5
   1-tetradec-7-enoyl-sn-glycerol 3-phosphate + H2O => Glycerol 3-phosphate + H+ + tetradecenoate (n-C14:1)  (cytosol)
   Genes: 6666666.58943.peg.140

199. Phosphatidylserine syntase (n-C14:1), EC 2.7.8.8
   CDP-1,2-ditetradec-7-enoylglycerol + L-serine => CMP + H+ + phosphatidylserine (ditetradec-7-enoyl, n-C14:1)  (cytosol)
   Genes: 6666666.58943.peg.168

200. Phosphatidylserine decarboxylase (n-C14:1), EC 4.1.1.65
   H+ + phosphatidylserine (ditetradec-7-enoyl, n-C14:1) => CO2 + phosphatidylethanolamine (ditetradec-7-enoyl, n-C14:1)  (cytosol)
   Genes: 6666666.58943.peg.3170

201. Phospholipase A1 (phosphatidylethanolamine, n-C14:1), EC 3.1.1.32
   H2O + phosphatidylethanolamine (ditetradec-7-enoyl, n-C14:1) => 2-Acyl-sn-glycero-3-phosphoethanolamine (n-C14:1) + H+ + tetradecenoate (n-C14:1)  (cytosol)
   Genes: 6666666.58943.peg.136

202. Lysophospholipase L2 (2-acylglycerophosphoethanolamine, n-C14:1), EC 3.1.1.5
   2-Acyl-sn-glycero-3-phosphoethanolamine (n-C14:1) + H2O => sn-Glycero-3-phosphoethanolamine + H+ + tetradecenoate (n-C14:1)  (cytosol)
   Genes: 6666666.58943.peg.140

203. Phospholipase A2 (phosphatidylethanolamine, n-C14:1), EC 3.1.1.4
   H2O + phosphatidylethanolamine (ditetradec-7-enoyl, n-C14:1) => 1-Acyl-sn-glycero-3-phosphoethanolamine (n-C14:1) + H+ + tetradecenoate (n-C14:1)  (cytosol)
   Genes: 6666666.58943.peg.136

204. Lysophospholipase L1 (2-acylglycerophosphoethanolamine, n-C14:1), EC 3.1.1.5
   1-Acyl-sn-glycero-3-phosphoethanolamine (n-C14:1) + H2O => sn-Glycero-3-phosphoethanolamine + H+ + tetradecenoate (n-C14:1)  (cytosol)
   Genes: 6666666.58943.peg.140

205. Phospholipase A2 (phosphatidate, n-C12:0), EC 3.1.1.4
   H2O + 1,2-didodecanoyl-sn-glycerol 3-phosphate => 1-acyl-sn-glycerol 3-phosphate(2-) + laurate + H+  (cytosol)
   Genes: 6666666.58943.peg.136

206. Lysophospholipase L1 (2-acylglycerophosphotidate, n-C12:0), EC 3.1.1.5
   1-acyl-sn-glycerol 3-phosphate(2-) + H2O => laurate + Glycerol 3-phosphate + H+  (cytosol)
   Genes: 6666666.58943.peg.140

207. Phosphatidylserine syntase (n-C12:0), EC 2.7.8.8
   CDP-1,2-didodecanoylglycerol + L-serine => CMP + H+ + phosphatidylserine (didodecanoyl, n-C12:0)  (cytosol)
   Genes: 6666666.58943.peg.168

208. Phosphatidylserine decarboxylase (n-C12:0), EC 4.1.1.65
   H+ + phosphatidylserine (didodecanoyl, n-C12:0) => CO2 + phosphatidylethanolamine (didodecanoyl, n-C12:0)  (cytosol)
   Genes: 6666666.58943.peg.3170

209. Phospholipase A1 (phosphatidylethanolamine, n-C12:0), EC 3.1.1.32
   H2O + phosphatidylethanolamine (didodecanoyl, n-C12:0) => 2-Acyl-sn-glycero-3-phosphoethanolamine (n-C12:0) + laurate + H+  (cytosol)
   Genes: 6666666.58943.peg.136

210. Lysophospholipase L2 (2-acylglycerophosphoethanolamine, n-C12:0), EC 3.1.1.5
   2-Acyl-sn-glycero-3-phosphoethanolamine (n-C12:0) + H2O => laurate + sn-Glycero-3-phosphoethanolamine + H+  (cytosol)
   Genes: 6666666.58943.peg.140

211. Phospholipase A2 (phosphatidylethanolamine, n-C12:0), EC 3.1.1.4
   H2O + phosphatidylethanolamine (didodecanoyl, n-C12:0) => 1-Acyl-sn-glycero-3-phosphoethanolamine (n-C12:0) + laurate + H+  (cytosol)
   Genes: 6666666.58943.peg.136

212. Lysophospholipase L1 (2-acylglycerophosphoethanolamine, n-C12:0), EC 3.1.1.5
   1-Acyl-sn-glycero-3-phosphoethanolamine (n-C12:0) + H2O => laurate + sn-Glycero-3-phosphoethanolamine + H+  (cytosol)
   Genes: 6666666.58943.peg.140

213. Phosphatidylserine syntase (n-C14:0), EC 2.7.8.8
   CDP-1,2-ditetradecanoylglycerol + L-serine => CMP + H+ + phosphatidylserine (ditetradecanoyl, n-C14:0)  (cytosol)
   Genes: 6666666.58943.peg.168

214. Phosphatidylserine decarboxylase (n-C14:0), EC 4.1.1.65
   H+ + phosphatidylserine (ditetradecanoyl, n-C14:0) => CO2 + phosphatidylethanolamine (ditetradecanoyl, n-C14:0)  (cytosol)
   Genes: 6666666.58943.peg.3170

215. Phospholipase A1 (phosphatidylethanolamine, n-C14:0), EC 3.1.1.32
   H2O + phosphatidylethanolamine (ditetradecanoyl, n-C14:0) => 2-Acyl-sn-glycero-3-phosphoethanolamine (n-C14:0) + H+ + tetradecanoate (n-C14:0)  (cytosol)
   Genes: 6666666.58943.peg.136

216. Lysophospholipase L2 (2-acylglycerophosphoethanolamine, n-C14:0), EC 3.1.1.5
   2-Acyl-sn-glycero-3-phosphoethanolamine (n-C14:0) + H2O => sn-Glycero-3-phosphoethanolamine + H+ + tetradecanoate (n-C14:0)  (cytosol)
   Genes: 6666666.58943.peg.140

217. Phospholipase A2 (phosphatidylethanolamine, n-C14:0), EC 3.1.1.4
   H2O + phosphatidylethanolamine (ditetradecanoyl, n-C14:0) => 1-Acyl-sn-glycero-3-phosphoethanolamine (n-C14:0) + H+ + tetradecanoate (n-C14:0)  (cytosol)
   Genes: 6666666.58943.peg.136

218. Lysophospholipase L1 (2-acylglycerophosphoethanolamine, n-C14:0), EC 3.1.1.5
   1-Acyl-sn-glycero-3-phosphoethanolamine (n-C14:0) + H2O => sn-Glycero-3-phosphoethanolamine + H+ + tetradecanoate (n-C14:0)  (cytosol)
   Genes: 6666666.58943.peg.140

219. 6-carboxyhexanoate-CoA ligase, EC 6.2.1.14
   ATP + CoA + Pimelate => AMP + Pimeloyl-CoA + Diphosphate  (cytosol)

220. diacylglycerol kinase (n-C12:0), EC 2.7.1.107
   1,2-Diacyl-sn-glycerol (didodecanoyl, n-C12:0) + ATP => ADP + H+ + 1,2-didodecanoyl-sn-glycerol 3-phosphate  (cytosol)
   Genes: 6666666.58943.peg.3349

221. diacylglycerol kinase (n-C14:0), EC 2.7.1.107
   1,2-Diacyl-sn-glycerol (ditetradecanoyl, n-C14:0) + ATP => ADP + H+ + 1,2-ditetradecanoyl-sn-glycerol 3-phosphate  (cytosol)
   Genes: 6666666.58943.peg.3349

222. diacylglycerol kinase (n-C14:1), EC 2.7.1.107
   1,2-Diacyl-sn-glycerol (ditetradec-7-enoyl, n-C14:1) + ATP => ADP + H+ + 1,2-ditetradec-7-enoyl-sn-glycerol 3-phosphate  (cytosol)
   Genes: 6666666.58943.peg.3349

223. diacylglycerol kinase (n-C16:0), EC 2.7.1.107
   1,2-Diacyl-sn-glycerol (dihexadecanoyl, n-C16:0) + ATP => ADP + H+ + 1,2-dihexadecanoyl-sn-glycerol 3-phosphate  (cytosol)
   Genes: 6666666.58943.peg.3349

224. diacylglycerol kinase (n-C16:1), EC 2.7.1.107
   1,2-Diacyl-sn-glycerol (dihexadec-9-enoyl, n-C16:1) + ATP => ADP + H+ + 1,2-dihexadec-9-enoyl-sn-glycerol 3-phosphate  (cytosol)
   Genes: 6666666.58943.peg.3349

225. diacylglycerol kinase (n-C18:0), EC 2.7.1.107
   1,2-Diacyl-sn-glycerol (dioctadecanoyl, n-C18:0) + ATP => ADP + H+ + 1,2-dioctadecanoyl-sn-glycerol 3-phosphate  (cytosol)
   Genes: 6666666.58943.peg.3349

226. diacylglycerol kinase (n-C18:1), EC 2.7.1.107
   1,2-Diacyl-sn-glycerol (dioctadec-11-enoyl, n-C18:1) + ATP => ADP + H+ + 1,2-dioctadec-11-enoyl-sn-glycerol 3-phosphate  (cytosol)
   Genes: 6666666.58943.peg.3349

227. Glycerophosphodiester Phosphodiesterase (Glycerophosphocholine), EC 3.1.4.2, 3.1.4.46
   sn-Glycero-3-phosphocholine + H2O => Choline + Glycerol 3-phosphate + H+  (cytosol)
   Genes: 6666666.58943.peg.475 or 6666666.58943.peg.4191

228. anteisoheptadecanoyl-Diacylglycerol kinase, EC 2.7.1.107
   1,2-Dianteisoheptadecanoyl-sn-glycerol + ATP => ADP + H+ + 1,2-dianteisoheptadecanoyl-sn-glycerol 3-phosphate (14-methyl-hexadecanoyl, anteiso-C17)  (cytosol)
   Genes: 6666666.58943.peg.3349

229. anteisopentadecanoyl-Diacylglycerol kinase, EC 2.7.1.107
   1,2-Dianteisopentadecanoyl-sn-glycerol + ATP => ADP + H+ + 1,2-dianteisopentadecanoyl-sn-glycerol 3-phosphate (12-methyl-tetradecanoyl, anteiso-C15)  (cytosol)
   Genes: 6666666.58943.peg.3349

230. isoheptadecanoyl-Diacylglycerol kinase, EC 2.7.1.107
   1,2-Diisoheptadecanoyl-sn-glycerol + ATP => ADP + H+ + 1,2-diisoheptadecanoyl-sn-glycerol 3-phosphate (15-methyl-hexadecanoyl, iso-C17)  (cytosol)
   Genes: 6666666.58943.peg.3349

231. isohexadecanoyl-Diacylglycerol kinase, EC 2.7.1.107
   1,2-Diisohexadecanoyl-sn-glycerol + ATP => ADP + H+ + 1,2-diisohexadecanoyl-sn-glycerol 3-phosphate (14-methyl-pentadecanoyl, iso-C16)  (cytosol)
   Genes: 6666666.58943.peg.3349

232. isopentadecanoyl-Diacylglycerol kinase, EC 2.7.1.107
   1,2-Diisopentadecanoyl-sn-glycerol + ATP => ADP + H+ + 1,2-diisopentadecanoyl-sn-glycerol 3-phosphate (13-methyl-tetradecanoyl, iso-C15)  (cytosol)
   Genes: 6666666.58943.peg.3349

233. isotetradecanoyl-Diacylglycerol kinase, EC 2.7.1.107
   1,2-Diisotetradecanoyl-sn-glycerol + ATP => ADP + H+ + 1,2-diisotetradecanoyl-sn-glycerol 3-phosphate (12-methyl-tridecanoyl, iso-C14)  (cytosol)
   Genes: 6666666.58943.peg.3349

234. Lysophospholipase L2 (2-acylglycerophosphoethanolamine, n-C18:0), EC 3.1.1.5
   2-Acyl-sn-glycero-3-phosphoethanolamine (n-C18:0) + H2O => sn-Glycero-3-phosphoethanolamine + H+ + octadecanoate (n-C18:0)  (cytosol)
   Genes: 6666666.58943.peg.140

Subsystem: Glycerophospholipid metabolism